Pathway: RNA degradation - Gilliamella apicola
KEGG pathway gap03018
Organism: Gilliamella apicola (Prokaryotes > Bacteria > other Gammaproteobacteria > Gilliamella)
Genes are placed on KEGG's reference pathway by orthology. The organism may not use every step.
Class: Genetic Information Processing > Folding, sorting and degradation

The correct processing, quality control and turnover of cellular RNA molecules are critical to many aspects in the expression of genetic information. In eukaryotes, two major pathways of mRNA decay exist and both pathways are initiated by poly(A) shortening of the mRNA. In the 5' to 3' pathway, this is followed by decapping which then permits the 5' to 3' exonucleolytic degradation of transcripts. In the 3' to 5' pathway, the exosome, a large multisubunit complex, plays a key role. The exosome exists in archaeal cells, too. In bacteria, endoribonuclease E, a key enzyme involved in RNA decay and processing, organizes a protein complex called degradosome. RNase E or R interacts with the phosphate-dependent exoribonuclease polynucleotide phosphorylase, DEAD-box helicases, and additional factors in the RNA-degrading complex.

Genes:
- GAPWK_0278: Adenosine (5')-pentaphospho-(5'')-adenosine pyrophosphohydrolase [K08311; EC 3.6.1.-]
- GAPWK_2491: Ribonuclease E [K08300; EC 3.1.26.12]
- GAPWK_0261: ATP-dependent RNA helicase RhlB [K03732; EC 5.6.2.7]
- GAPWK_1021: Enolase [K01689; EC 4.2.1.11]
- GAPWK_2038: Polyribonucleotide nucleotidyltransferase [K00962; EC 2.7.7.8]
- GAPWK_1332: ATP-dependent RNA helicase RhlE [K11927; EC 5.6.2.7]
- GAPWK_2005: 3'-to-5' exoribonuclease RNase R [K12573; EC 3.1.13.1]
- GAPWK_2036: Cold-shock DEAD-box protein
- GAPWK_1627: ATP-dependent DNA helicase RecQ [K03654; EC 5.6.2.4]
- GAPWK_0263: Transcription termination factor Rho [K03628]
- GAPWK_0274: 6-phosphofructokinase [K00850; EC 2.7.1.11]
- GAPWK_0062: Chaperone protein DnaK [K04043]
- GAPWK_2724: Heat shock protein 60 family chaperone GroEL [K04077; EC 5.6.1.7]
- GAPWK_0020: RNA-binding protein Hfq [K03666]
- GAPWK_1455: Polyphosphate kinase [K00937; EC 2.7.4.1]
- GAPWK_2315: Poly(A) polymerase [K00970; EC 2.7.7.19]
